Clusters of the STRING functional association network
Organism: Capsicum annuum

Negative regulation of anther dehiscence, and Protein NDR1-like: T459_22183, T459_25164, T459_25197, T459_07603, T459_01617
tRNA 3-trailer cleavage, endonucleolytic, and Mitochondrial RNA 3-end processing: T459_21393, T459_21946, T459_15495, T459_35610, T459_29171, T459_30523, T459_26549, T459_19421, T459_16439, T459_16970, T459_18334, T459_13897, T459_08001, T459_09119, T459_10196, T459_10901, T459_06842
Mixed, incl. Domain of unknown function DUF1221, and Ethylbenzene dehydrogenase: T459_33080, T459_03910, T459_22044, T459_17261, T459_29422, T459_26748, T459_28419, T459_25900, T459_21956, T459_19162, T459_17505, T459_14833, T459_10091, T459_11002, T459_05036, T459_06006, T459_00171, T459_01212, T459_02108, T459_02727
Mixed, incl. Domain of unknown function DUF1221, and Ethylbenzene dehydrogenase: T459_33080, T459_03910, T459_22044, T459_29422, T459_25900, T459_21956, T459_19162, T459_17505, T459_14833, T459_10091, T459_11002, T459_00171, T459_01212, T459_02727
Mixed, incl. Domain of unknown function DUF1221, and Proline-rich nuclear receptor coactivator motif: T459_22044, T459_29422, T459_21956, T459_19162, T459_11002
tRNA 3-trailer cleavage, endonucleolytic, and DNA catabolic process, endonucleolytic: T459_15495, T459_35610, T459_30523, T459_19421, T459_16439, T459_16970, T459_18334, T459_09119, T459_10196, T459_10901
Mixed, incl. Ethylbenzene dehydrogenase, and Domain of unknown function DUF1221: T459_17505, T459_10091, T459_00171, T459_01212, T459_02727
Barwin, conserved site, and Napin/ 2S seed storage protein/Conglutin: PR4b, T459_34341, T459_09994, T459_00363, PR4
tRNA 3-trailer cleavage, endonucleolytic: T459_15495, T459_30523, T459_18334, T459_09119, T459_10196
Mixed, incl. Mature ribosome assembly, and PMR5 N terminal Domain: T459_31917, T459_10115, T459_34261, T459_25104, T459_21715
Mostly uncharacterized, incl. poly(G) binding, and APO domain: T459_22356, T459_04293, T459_11048, T459_21039, T459_02388, T459_35210, T459_29238, T459_31456, T459_25376, T459_25750, T459_22745, T459_21941, T459_20511, T459_16780, T459_16809, T459_17147, T459_14166, T459_08015, T459_10029, T459_04285, T459_04300, T459_05659
Mostly uncharacterized, incl. poly(G) binding, and Zinc-finger of the FCS-type, C2-C2: T459_04293, T459_11048, T459_21039, T459_02388, T459_35210, T459_29238, T459_25376, T459_22745, T459_21941, T459_16780, T459_17147, T459_08015, T459_04285, T459_04300, T459_05659
Mixed, incl. poly(G) binding, and Negative regulation of abscisic acid-activated signaling pathway: T459_04293, T459_22745, T459_21941, T459_17147, T459_08015, T459_05659
Mixed, incl. Protein of unknown function DUF868, plant, and Chloroplast RNA processing: T459_11048, T459_29238, T459_25376, T459_04285, T459_04300
Mixed, incl. APO domain, and Auxin efflux carrier, plant type: T459_22356, T459_20511, T459_16809, T459_14166, T459_10029
Mixed, incl. Glycosyl transferase family 2, and PGG domain: T459_32872, T459_19400, T459_14431, T459_09445, T459_07113
Mixed, incl. Transport and Golgi organisation 2, and 2-5 RNA ligase superfamily: T459_31188, T459_06137, T459_00336, T459_13494, T459_15635, T459_05594, T459_06002
Mixed, incl. Mpp10 protein, and DYW domain: T459_13307, T459_35579, T459_25948, T459_03614, T459_03616
Mixed, incl. Pat1-like, and Transcription factor PIF3-like: T459_08661, T459_19287, RKNIF1, T459_24885, T459_24058, T459_14680, T459_09377
Ion transporter-like, CBS domain, and arabinose-5-phosphate isomerase activity: T459_01256, T459_09925, T459_20880, T459_31892, T459_31609
Chitin binding domain, and ADP-ribosylation factor GTPase-activating protein AGD11/12/13: T459_09995, T459_35228, T459_34340, T459_30018, T459_30019, T459_30048, MLO1, T459_22704, T459_24372, T459_24375, T459_24377, T459_21580, T459_22173, T459_19222, T459_09997, T459_10482
Mixed, incl. ADP-ribosylation factor GTPase-activating protein AGD11/12/13, and Barwin family: T459_35228, MLO1, T459_24372, T459_21580, T459_22173
Chitin binding domain: T459_09995, T459_30018, T459_30019, T459_30048, T459_10482
Mixed, incl. High mobility group protein HMGA, and Zinc finger protein ZAT1/4/9: T459_34193, T459_33106, T459_14915, T459_09807, T459_00624
Mitochondrial RNA 3-end processing: T459_21393, T459_29171, T459_26549, T459_08001, T459_06842
Mixed, incl. Regulation of TOR signaling, and Cell morphogenesis central region: T459_21976, T459_12050, T459_12285, T459_12681, T459_06779, T459_12052, T459_16849, T459_17782, T459_19163, T459_02312, T459_29408, T459_30614, T459_30778, T459_30779, T459_26766, T459_27988, T459_25572, T459_23060, T459_23139, T459_23414, T459_23562, T459_21388, T459_20077, T459_20539, T459_20538, T459_17033, T459_17989, T459_18440, T459_13755, T459_14232, T459_12075, T459_12017, T459_12686, T459_12983, T459_08883, T459_08882, T459_08881, T459_08900, T459_09201, T459_09993, T459_10065, T459_10085, T459_05147, T459_05146, T459_06760, T459_06757, T459_06754, T459_06761, T459_01143, T459_03426
Mixed, incl. Cell morphogenesis central region, and Hobbit: T459_21976, T459_12050, T459_12285, T459_12681, T459_06779, T459_12052, T459_16849, T459_19163, T459_30778, T459_30779, T459_27988, T459_23414, T459_23562, T459_20077, T459_20539, T459_20538, T459_17989, T459_14232, T459_12075, T459_12017, T459_12686, T459_12983, T459_08883, T459_08882, T459_08881, T459_08900, T459_09201, T459_09993, T459_10065, T459_10085, T459_05147, T459_05146, T459_06760, T459_06757, T459_06754, T459_06761, T459_01143, T459_03426
Mixed, incl. Hobbit, and Cell morphogenesis central region: T459_21976, T459_12050, T459_12285, T459_12681, T459_06779, T459_12052, T459_16849, T459_19163, T459_30778, T459_30779, T459_27988, T459_20077, T459_20539, T459_20538, T459_17989, T459_14232, T459_12075, T459_12017, T459_12686, T459_12983, T459_08883, T459_08882, T459_08881, T459_08900, T459_09993, T459_10065, T459_10085, T459_05147, T459_06760, T459_06757, T459_06761, T459_01143, T459_03426
Mixed, incl. Hobbit, and Cell morphogenesis central region: T459_12050, T459_12285, T459_12681, T459_06779, T459_12052, T459_16849, T459_30778, T459_30779, T459_20539, T459_20538, T459_17989, T459_12686, T459_12983, T459_08883, T459_08882, T459_08881, T459_08900, T459_09993, T459_10065, T459_10085, T459_05147, T459_06760, T459_06757, T459_06761, T459_01143, T459_03426
Mixed, incl. Hobbit, and Cell morphogenesis central region: T459_12050, T459_12285, T459_06779, T459_16849, T459_30778, T459_20539, T459_20538, T459_12686, T459_12983, T459_08883, T459_08882, T459_08881, T459_09993, T459_10065, T459_10085, T459_05147, T459_06760, T459_06757, T459_06761, T459_01143
Mixed, incl. Hobbit, and PH-BEACH domain: T459_12050, T459_12285, T459_06779, T459_20539, T459_20538, T459_12686, T459_12983, T459_08883, T459_08882, T459_08881, T459_10065, T459_10085, T459_01143
Mixed, incl. RNA pol II promoter Fmp27 protein domain, and Dedicator of cytokinesis: T459_06779, T459_12686, T459_08883, T459_10085, T459_01143
Hobbit, and PH-BEACH domain: T459_20539, T459_20538, T459_08882, T459_08881, T459_10065
Mixed, incl. RNA pol II promoter Fmp27 protein domain, and Dedicator of cytokinesis: T459_16849, T459_30778, T459_09993, T459_05147, T459_06757
Mixed, incl. Domain of Unknown Function (DUF908), and PH domain associated with Beige/BEACH: T459_12681, T459_12052, T459_30779, T459_08900, T459_03426
Mixed, incl. GBF-interacting protein 1, and Nuclear receptor coactivator activity: T459_19163, T459_27988, T459_20077, T459_14232, T459_12075
Mixed, incl. Regulation of TOR signaling, and E3 ubiquitin-protein ligase HOS1: T459_17782, T459_02312, T459_29408, T459_30614, T459_26766, T459_25572, T459_23060, T459_23139, T459_21388, T459_17033, T459_18440, T459_13755
Regulation of TOR signaling, and Cell surface: T459_29408, T459_26766, T459_23060, T459_21388, T459_18440
Mostly uncharacterized, incl. Dual specificity phosphatase, catalytic domain, and Ceramide glucosyltransferase: T459_23498, T459_32963, T459_23323, T459_27322, T459_19050, T459_00981, T459_13791, T459_18505, T459_18862, T459_35803, T459_35424, T459_34421, T459_34080, T459_33819, T459_29714, T459_26708, T459_28766, T459_24879, T459_23215, T459_23216, T459_24313, T459_24552, T459_14313, T459_09788, T459_10947, T459_01142, T459_03102
Mixed, incl. Ceramide glucosyltransferase, and Synaptotagmin-like mitochondrial-lipid-binding domain: T459_23498, T459_23323, T459_19050, T459_18862, T459_35803, T459_35424, T459_34421, T459_33819, T459_29714, T459_26708, T459_28766, T459_24879, T459_23215, T459_23216, T459_24313, T459_24552, T459_09788, T459_01142, T459_03102
